Phenylalanine metabolism - Trachemys scripta elegans (red-eared slider)
KEGG pathway tst00360
Organism: Trachemys scripta elegans (red-eared slider) (Eukaryotes > Animals > Reptiles > Testudines)
Derived from the reference map by orthology, which does not show that the pathway is active here.
Class: Metabolism > Amino acid metabolism

[Reactions]
* Phenylpyruvate <=> L-Phenylalanine. L-Phenylalanine + 2-Oxoglutarate <=> Phenylpyruvate + L-Glutamate (R00694, EC 2.6.1.1, 2.6.1.5). Catalysed by tyrosine aminotransferase: TAT (117886654); aspartate aminotransferase, cytoplasmic: GOT1L1 (117871776), GOT1 (117880213); aspartate aminotransferase, mitochondrial: GOT2 (117886862).
* Phenylpyruvate => 2-Hydroxyphenylacetate. Phenylpyruvate + Oxygen <=> 2-Hydroxyphenylacetate + CO2 (R01372, EC 1.13.11.27). Catalysed by 4-hydroxyphenylpyruvate dioxygenase: HPD (117888087).
* Phenylacetaldehyde <=> Phenylacetic acid. Phenylacetaldehyde + NAD+ + H2O <=> Phenylacetic acid + NADH + H+ (R02536, EC 1.2.1.5). Catalysed by aldehyde dehydrogenase (NAD(P)+): 117871763.
* Phenylacetaldehyde <=> Phenylacetic acid. Phenylacetaldehyde + NADP+ + H2O <=> Phenylacetic acid + NADPH + H+ (R02537, EC 1.2.1.5). Catalysed by aldehyde dehydrogenase (NAD(P)+): 117871763.
* Phenylpyruvate <=> 2-Hydroxy-3-phenylpropenoate (R01378, EC 5.3.2.1). Catalysed by phenylpyruvate tautomerase: 117888266, 117888271.
* L-Phenylalanine => Phenylpyruvate. L-Phenylalanine + H2O + Oxygen <=> Phenylpyruvate + Ammonia + Hydrogen peroxide (R00689, EC 1.4.3.2). Catalysed by L-amino-acid oxidase: 117887160, 117887178, 117887179, 117887181, 117887215.
* L-Phenylalanine => Phenethylamine. L-Phenylalanine <=> Phenethylamine + CO2 (R00699, EC 4.1.1.28). Catalysed by aromatic-L-amino-acid/L-tryptophan decarboxylase: 117872653.
* Phenethylamine <=> Phenylacetaldehyde. Phenethylamine + Oxygen + H2O <=> Phenylacetaldehyde + Ammonia + Hydrogen peroxide (R02613, EC 1.4.3.21, 1.4.3.4). Catalysed by monoamine oxidase: 117868248, 117868259; primary-amine oxidase: 117869342, 117869343, 117869448.
* L-Phenylalanine => L-Tyrosine. Tetrahydrobiopterin + L-Phenylalanine + Oxygen <=> Dihydrobiopterin + L-Tyrosine + H2O (R01795, EC 1.14.16.1). Catalysed by phenylalanine-4-hydroxylase: PAH (117881438).
